Thiamine biosynthesis in Methanosarcina acetivorans C2A

Genome GCF_000007345.1 (Euryarchaeota); 9 of 11 orthologous groups present.

- ThiC, 4-amino-2-methyl-5-hydroxymethylpyrimidine (HMP) synthase ThiC (COG0422; EC 4.1.99.17): MA_RS01390 (WP_011020319.1, 415 aa), MA_RS09305 (WP_011021793.1, 428 aa), MA_RS22610 (WP_011024209.1, 428 aa)
  5-amino-1-(5-phospho-beta-D-ribosyl)imidazole + S-adenosyl-L-methionine = 4-amino-2-methyl-5-(phosphooxymethyl)pyrimidine + CO + 5'-deoxyadenosine + formate + L-methionine + 3 H(+)
- ThiD, Hydroxymethylpyrimidine/phosphomethylpyrimidine kinase (COG0351; EC 2.7.1.49;EC 2.7.4.7): MA_RS16700 (WP_011023132.1, 447 aa)
  4-amino-5-hydroxymethyl-2-methylpyrimidine + ATP = 4-amino-2-methyl-5-(phosphooxymethyl)pyrimidine + ADP + H(+); 4-amino-2-methyl-5-(phosphooxymethyl)pyrimidine + ATP = 4-amino-2-methyl-5-(diphosphooxymethyl)pyrimidine + ADP
- ThiS, Sulfur carrier protein ThiS (COG2104): MA_RS14415 (WP_011022707.1, 77 aa), MA_RS15465 (WP_011022894.1, 77 aa), MA_RS17245 (WP_011023233.1, 70 aa)
- ThiE, Thiamine monophosphate synthase (COG0352; EC 2.5.1.3): MA_RS14245 (WP_011022682.1, 228 aa)
  (1) 2-[(2R,5Z)-2-carboxy-4-methylthiazol-5(2H)-ylidene]ethyl phosphate + 4-amino-2-methyl-5-(diphosphooxymethyl)pyrimidine + 2 H(+) = thiamine phosphate + CO2 + diphosphate. (2) 2-(2-carboxy-4-methylthiazol-5-yl)ethyl phosphate + 4-amino-2-methyl-5-(diphosphooxymethyl)pyrimidine + 2 H(+) = thiamine phosphate + CO2 + diphosphate. (3) 4-methyl-5-(2-phosphooxyethyl)-thiazole + 4-amino-2-methyl-5-(diphosphooxymethyl)pyrimidine + H(+) = thiamine phosphate + diphosphate
- ThiI, Adenylyl- and sulfurtransferase ThiI (COG0301; EC 2.8.1.4): MA_RS07605 (WP_011021480.1, 438 aa)
  [ThiI sulfur-carrier protein]-S-sulfanyl-L-cysteine + a uridine in tRNA + 2 reduced [2Fe-2S]-[ferredoxin] + ATP + H(+) = [ThiI sulfur-carrier protein]-L-cysteine + a 4-thiouridine in tRNA + 2 oxidized [2Fe-2S]-[ferredoxin] + AMP + diphosphate
- ThiH, 2-iminoacetate synthase ThiH (COG1060; EC 4.1.99.19): MA_RS07730 (WP_011021503.1, 384 aa), MA_RS07735 (WP_011021504.1, 375 aa), MA_RS07740 (WP_083755891.1, 341 aa)
  L-tyrosine + S-adenosyl-L-methionine + NADPH = 2-iminoacetate + 4-methylphenol + 5'-deoxyadenosine + L-methionine + NADP(+)
- ThiL, Thiamine monophosphate kinase (COG0611; EC 2.7.4.16): MA_RS00355 (WP_048066048.1, 336 aa)
  thiamine phosphate + ATP = thiamine diphosphate + ADP
- ThiM, Hydroxyethylthiazole kinase (COG2145; EC 2.7.1.50): MA_RS14250 (WP_011022683.1, 261 aa)
  5-(2-hydroxyethyl)-4-methylthiazole + ATP = 4-methyl-5-(2-phosphooxyethyl)-thiazole + ADP + H(+)
- ThiR, Thiamin biosynthesis enzyme, contains thiamin monophosphate synthase domain (COG1992): MA_RS16700 (WP_011023132.1, 447 aa)
Not found in this genome: ThiG (COG2022), ThiN (COG1564)
